Glycogen biosynthesis in Castellaniella defragrans 65Phen

Class: Glycan biosynthesis. Proteins placed by automatic annotation (unreviewed entries).

Member: starch synthase (EC 2.4.1.21). Genes: glgA (BN940_13466, W8X4X9)
  [(1->4)-alpha-D-glucosyl](n) + ADP-alpha-D-glucose = [(1->4)-alpha-D-glucosyl](n+1) + ADP + H(+) [RHEA:18189]
Other members. Genes: glgB (BN940_11231, W8X9E9)
